Carbohydrate-active enzymes of one genome, by CAZy family (locus or protein name [GenBank protein]).
Glycoside Hydrolases (GH) in 9 proteins; GlycosylTransferases (GT) in 30 proteins; Carbohydrate Esterases (CE) in 2 proteins; Carbohydrate-Binding Modules (CBM) in 2 proteins

GH3 (1): C2753_05815 (NagZ) [QWD52033.1]
GH23 (3): C2753_07890 [QWD52605.1]; C2753_04920 [QWD52571.1]; C2753_01870 [QWD51334.1]
GH33 (1): C2753_05630 [QWD51998.1]
GH102 (1): C2753_00810 [QWD51145.1]
GH103 (1): C2753_06055 [QWD52079.1]
GT2 (12): C2753_01680 [QWD51303.1]; C2753_02195 [QWD51393.1]; C2753_05480 (PgaC) [QWD51971.1]; C2753_01605 [QWD51289.1]; C2753_02190 [QWD51392.1]; C2753_01660 [QWD51299.1]; C2753_05710 [QWD52014.1]; C2753_01685 [QWD51304.1]; C2753_05465 (PgaC) [QWD51968.1]; C2753_01315 [QWD51235.1]; C2753_01590 [QWD51286.1]; C2753_01625 [QWD51293.1]
GT4 (2): C2753_01620 [QWD51292.1]; C2753_04775 [QWD51847.1]
GT9 (4): C2753_07080 (WaaF) [QWD52266.1]; C2753_03075 [QWD52539.1]; C2753_02185 [QWD51391.1]; C2753_01350 (WaaC) [QWD51241.1]
GT11 (1): C2753_01610 [QWD51290.1]
GT17 (1): C2753_01320 (fragment) [QWD51236.1]
GT19 (1): C2753_02960 (LpxB) [QWD51528.1]
GT28 (1): C2753_00895 (MurG) [QWD52502.1]
GT30 (1): C2753_06965 [QWD52243.1]
GT51 (2): C2753_01155 (MtgA) [QWD51205.1]; C2753_00495 [QWD51085.1]
GT83 (1): C2753_05700 [QWD52012.1]
GT104 (1): C2753_05805 (EarP) [QWD52031.1]
GT119 (2): C2753_00890 (FtsW) [QWD51159.1]; C2753_08020 (RodA) [QWD52437.1]
GTnc (1): C2753_01295 [QWD51231.1]
CE4+GH153 (1): C2753_05490 (PgaB) [QWD51973.1]
CE11 (1): C2753_00930 [QWD52503.1]
CBM5+CBM5+CBM5+GH18 (1): C2753_06455 [QWD52151.1]
CBM50 (1): C2753_03450 [QWD51620.1]

This is Polynucleobacter paneuropaeus AP-RePozz9-5-G2.